# Phenylalanine, tyrosine and tryptophan biosynthesis - Tessaracoccus sp. T2.5-30
KEGG pathway tez00400
Organism: Tessaracoccus sp. T2.5-30 (Prokaryotes > Bacteria > Actinomycetota > Tessaracoccus)
Genes are placed on KEGG's reference pathway by orthology. The organism may not use every step.
Class: Metabolism > Amino acid metabolism

## Phenylalanine biosynthesis, chorismate => phenylpyruvate => phenylalanine (module M00024, complete in this genome)
1. Chorismate <=> Prephenate (R01715, EC 5.4.99.5). Catalysed by chorismate mutase: BKM78_04170.
2. Prephenate => Phenylpyruvate. Prephenate <=> Phenylpyruvate + H2O + CO2 (R01373, EC 4.2.1.51). Catalysed by prephenate dehydratase: BKM78_06505.
3. Phenylpyruvate <=> L-Phenylalanine. L-Phenylalanine + 2-Oxoglutarate <=> Phenylpyruvate + L-Glutamate (R00694, EC 2.6.1.57, 2.6.1.9). Catalysed by histidinol-phosphate aminotransferase: BKM78_01060; aromatic-amino-acid transaminase: BKM78_01760.

## Shikimate pathway, phosphoenolpyruvate + erythrose-4P => chorismate (module M00022, partly present)
1. Phosphoenolpyruvate + D-Erythrose 4-phosphate => 2-Dehydro-3-deoxy-D-arabino-heptonate 7-phosphate. Phosphoenolpyruvate + D-Erythrose 4-phosphate + H2O <=> 2-Dehydro-3-deoxy-D-arabino-heptonate 7-phosphate + Orthophosphate (R01826, EC 2.5.1.54). Catalysed by 3-deoxy-7-phosphoheptulonate synthase: BKM78_12800.
2. 2-Dehydro-3-deoxy-D-arabino-heptonate 7-phosphate => 3-Dehydroquinate. 2-Dehydro-3-deoxy-D-arabino-heptonate 7-phosphate <=> 3-Dehydroquinate + Orthophosphate (R03083, EC 4.2.3.4). Catalysed by 3-dehydroquinate synthase: BKM78_00895.
3. 3-Dehydroquinate <=> 3-Dehydroshikimate. 3-Dehydroquinate <=> 3-Dehydroshikimate + H2O (R03084, EC 4.2.1.10). Catalysed by 3-dehydroquinate dehydratase II: BKM78_03800.
4. 3-Dehydroshikimate <=> Shikimate. Reaction R02413. No gene is listed for this step.
5. Shikimate => Shikimate 3-phosphate. ATP + Shikimate <=> ADP + Shikimate 3-phosphate (R02412, EC 2.7.1.71). Catalysed by shikimate kinase: BKM78_00900.
6. Shikimate 3-phosphate <=> 5-O-(1-Carboxyvinyl)-3-phosphoshikimate. Phosphoenolpyruvate + Shikimate 3-phosphate <=> Orthophosphate + 5-O-(1-Carboxyvinyl)-3-phosphoshikimate (R03460, EC 2.5.1.19). Catalysed by 3-phosphoshikimate 1-carboxyvinyltransferase: BKM78_01505.
7. 5-O-(1-Carboxyvinyl)-3-phosphoshikimate => Chorismate. 5-O-(1-Carboxyvinyl)-3-phosphoshikimate <=> Chorismate + Orthophosphate (R01714, EC 4.2.3.5). Catalysed by chorismate synthase: BKM78_00905.

## Tryptophan biosynthesis, chorismate => tryptophan (module M00023, partly present)
1. Chorismate => Anthranilate. Chorismate + Ammonia <=> Anthranilate + Pyruvate + H2O (R00985, EC 4.1.3.27). Catalysed by anthranilate synthase component I: BKM78_01135. Alternatively: Chorismate + L-Glutamine <=> Anthranilate + Pyruvate + L-Glutamate (R00986, EC 4.1.3.27). Catalysed by anthranilate synthase component I: BKM78_01135.
2. Anthranilate <=> N-(5-Phospho-D-ribosyl)anthranilate. N-(5-Phospho-D-ribosyl)anthranilate + Diphosphate <=> Anthranilate + 5-Phospho-alpha-D-ribose 1-diphosphate (R01073, EC 2.4.2.18). Catalysed by anthranilate phosphoribosyltransferase: BKM78_12705.
3. N-(5-Phospho-D-ribosyl)anthranilate <=> 1-(2-Carboxyphenylamino)-1-deoxy-D-ribulose 5-phosphate (R03509, EC 5.3.1.24). Catalysed by phosphoribosyl isomerase A: BKM78_01045.
4. 1-(2-Carboxyphenylamino)-1-deoxy-D-ribulose 5-phosphate <=> Indoleglycerol phosphate. 1-(2-Carboxyphenylamino)-1-deoxy-D-ribulose 5-phosphate <=> Indoleglycerol phosphate + CO2 + H2O (R03508, EC 4.1.1.48). Catalysed by indole-3-glycerol phosphate synthase: BKM78_01120.
5. Indoleglycerol phosphate <=> L-Tryptophan. L-Serine + Indoleglycerol phosphate <=> L-Tryptophan + D-Glyceraldehyde 3-phosphate + H2O (R02722, EC 4.2.1.20). Catalysed by tryptophan synthase alpha chain: BKM78_01110; tryptophan synthase beta chain: BKM78_01115.

## Further reactions
* 3-(4-Hydroxyphenyl)pyruvate <=> L-Tyrosine. L-Tyrosine + 2-Oxoglutarate <=> 3-(4-Hydroxyphenyl)pyruvate + L-Glutamate (R00734, EC 2.6.1.57, 2.6.1.9). Catalysed by histidinol-phosphate aminotransferase: BKM78_01060; aromatic-amino-acid transaminase: BKM78_01760.
* Prephenate => L-Arogenate. Oxaloacetate + L-Arogenate <=> L-Aspartate + Prephenate (R01731, EC 2.6.1.57). Catalysed by aromatic-amino-acid transaminase: BKM78_01760.
* L-Arogenate => L-Phenylalanine. L-Arogenate <=> L-Phenylalanine + H2O + CO2 (R00691, EC 4.2.1.51). Catalysed by prephenate dehydratase: BKM78_06505.
* Indoleglycerol phosphate <=> Indole. Indoleglycerol phosphate <=> Indole + D-Glyceraldehyde 3-phosphate (R02340, EC 4.2.1.20). Catalysed by tryptophan synthase alpha chain: BKM78_01110; tryptophan synthase beta chain: BKM78_01115.
* Indole => L-Tryptophan. L-Serine + Indole <=> L-Tryptophan + H2O (R00674, EC 4.2.1.20). Catalysed by tryptophan synthase alpha chain: BKM78_01110; tryptophan synthase beta chain: BKM78_01115.

## Modules complete in this genome
* Phenylalanine biosynthesis, chorismate => phenylpyruvate => phenylalanine (M00024)
